Neural crest cell migration during development
Organism: Pan troglodytes. WikiPathways WP4564.
This pathway was inferred from Homo sapiens pathway WP4564.gpml (WP4564_r137876) with a 98.0% conversion rate.
Classified as: brain-derived neurotrophic factor signaling pathway; signaling pathway; migratory neural crest cell

During normal neuronal development, neural crest cells participate in migration and invasion processes. The growth factor BDNF binds to and activates NGFR (p75NTR) in various contexts, invoking signaling pathways that lead to transcriptional activation in the nucleus.  Also see the closely related pathway, "Neural crest cells in cancer" (WP4565).

Interactions:
- BDNF binds NGFR
- (EPHB1, EPHB2, EPHB3, EPHB4, EPHB6) -> NGFR (dashed line)
- (EPHB1, EPHB2, EPHB3, EPHB4, EPHB6) -> ARF1 (dashed line)
- (EPHB1, EPHB2, EPHB3, EPHB4, EPHB6) -> RHOA (dashed line)
- (EPHB1, EPHB2, EPHB3, EPHB4, EPHB6) -> STAT3 {P} (dashed line)
- ARF1 -> MMP8 (dashed line)
- MMP8 -> Invasion (dashed line)
- RHOA -> Cytokeleton remodeling (dashed line)
- Cytokeleton remodeling -> Invasion (dashed line)
- STAT3 {P} -> STAT3 {P} [nucleus]
- STAT3 {P} [nucleus] drives transcription or translation of (MMP2, TWIST1, MMP9)
- F2RL2 -> RAC1 (dashed line)
- RAC1 -> RAC1
- RAC1 -> (PAK1, PAK2, PAK3, PAK4, PAK5, PAK6)
- (PAK1, PAK2, PAK3, PAK4, PAK5, PAK6) -| RHOA
- PIK3CA:PIK3CB:PIK3CD:PIK3R3:PIK3R4:PIK3R5:PIK3R6:PIK3CG complex -> (AKT2, AKT3, AKT1 {P}) (dashed line)
- (AKT2, AKT3, AKT1 {P}) -> (AKT3, AKT1 {P}, AKT2)
- (AKT3, AKT1 {P}, AKT2) -> FOS:JUN complex
- FOS:JUN complex drives transcription or translation of (TWIST1, CDH11)

Also drawn, without a connecting line: MMP2; MMP9

Genes and proteins (39): AKT2, AKT3, CDH11, NGEF, FOS, EPHB1, MMP9, MMP2, PIK3CA, PIK3CB, PIK3CD, PIK3R3, PIK3R4, PIK3R5, PIK3R6, TIAM1, TRIO, MMP8, TWIST1, PIK3CG, ARF1, RAC1, PAK1, AKT1, BDNF, F2RL2, JUN, RHOA, STAT3, NGFR, EPHB2, EPHB3, EPHB4, EPHB6, PAK2, PAK3, PAK4, PAK5, PAK6

Diagram labels: Increased level of EMT markers; Nucleus; Cytoplasm
References:
- Wislet S et al. (2018) From Neural Crest Development to Cancer and Vice Versa: How p75NTRand (Pro)neurotrophins Could Act on Cell Migration and Invasion? Front Mol Neurosci. PMID 30190671